Organism: Rhizobium grahamii. Proteins placed by automatic annotation (unreviewed entries).

Member: 3-hydroxyisobutyrate dehydrogenase (EC 1.1.1.31). Genes: mmsB (FZ934_25325, A0A5Q0CE41)
  3-hydroxy-2-methylpropanoate + NAD(+) = 2-methyl-3-oxopropanoate + NADH + H(+) [RHEA:17681]

Pathway: L-valine degradation (amino-acid degradation) in Rhizobium grahamii.
